Coenzyme metabolism > tetrapyrrol biosynthesis > siroheme biosynthesis
Lactuca sativa, MapMan bin assignment (PLAZA 5.0)

Identifier: 7.12.3
Parent bin: Coenzyme metabolism > tetrapyrrol biosynthesis
Child terms with annotated genes: Coenzyme metabolism > tetrapyrrol biosynthesis > siroheme biosynthesis > uroporphyrinogen III methyltransferase (1)

Coenzyme metabolism > tetrapyrrol biosynthesis > siroheme biosynthesis > uroporphyrinogen III methyltransferase (1):
- Lsat_1_v5_gn_4_46300
